Entner-Doudoroff pathway in Solihabitans fulvus

Class: Carbohydrate metabolism. Proteins placed by automatic annotation (unreviewed entries).

Member: phosphogluconate dehydratase (EC 4.2.1.12). Genes: edd (F0L68_29065, A0A5B2WSK7)
  6-phospho-D-gluconate = 2-dehydro-3-deoxy-6-phospho-D-gluconate + H2O [RHEA:17277]
